Bordetella pertussis I472

Carbohydrate-active enzymes of this genome, by CAZy family (locus or protein name [GenBank protein]).
Taxonomy ID: 520
Lineage: cellular organisms; Bacteria; Pseudomonadati; Pseudomonadota; Betaproteobacteria; Burkholderiales; Alcaligenaceae; Bordetella
Glycoside Hydrolases (GH) in 21 proteins; GlycosylTransferases (GT) in 32 proteins; Carbohydrate Esterases (CE) in 2 proteins; Carbohydrate-Binding Modules (CBM) in 7 proteins

GH3 (1): RD22_09715 [AMT16625.1]
GH13 (4): RD22_12800 [AMT18485.1]; RD22_12765 [AMT17130.1]; RD22_12770 [AMT18484.1]; RD22_12760 (fragment) [AMT17129.1]
GH23 (2): RD22_14090 [AMT17352.1]; RD22_03765 [AMT18370.1]
GH23+CBM50+CBM50 (1): RD22_03060 [AMT15486.1]
GH24 (1): RD22_15860 [AMT17647.1]
GH31 (1): RD22_05260 [AMT15858.1]
GH73 (1): RD22_12520 (FlgJ) [AMT17089.1]
GH102 (1): RD22_02790 [AMT15443.1]
GH103 (2): RD22_14610 [AMT17428.1]; RD22_08545 [AMT16426.1]
GHnc (3): RD22_10060 [AMT16678.1]; RD22_02380 [AMT15382.1]; RD22_10800 [AMT16794.1]
GT2 (5): RD22_02100 [AMT15338.1]; RD22_11280 (fragment) [AMT18465.1]; RD22_10330 [AMT16720.1]; RD22_07780 [AMT16298.1]; RD22_02945 [AMT15471.1]
GT4 (13): RD22_03385 [AMT15540.1]; RD22_00450 [AMT15056.1]; RD22_00435 [AMT15053.1]; RD22_03395 [AMT15542.1]; RD22_07785 [AMT16299.1]; RD22_18625 [AMT18135.1]; RD22_03400 [AMT15543.1]; RD22_11260 (TviE) [AMT16868.1]; RD22_03810 [AMT15612.1]; RD22_07800 [AMT16302.1]; RD22_07770 [AMT16296.1]; RD22_03405 [AMT15544.1]; RD22_18910 [AMT18184.1]
GT9 (2): RD22_00475 [AMT18318.1]; RD22_07815 [AMT16305.1]
GT19 (1): RD22_12260 [AMT17044.1]
GT28 (1): RD22_04100 [AMT15658.1]
GT30 (1): RD22_00480 [AMT15061.1]
GT51 (4): RD22_14755 [AMT17454.1]; RD22_01635 [AMT15256.1]; RD22_18540 [AMT18121.1]; RD22_05560 [AMT18390.1]
GT104 (1): RD22_10080 [AMT16681.1]
GT107+GT107 (1): RD22_11235 [AMT16863.1]
GT119 (2): RD22_04095 [AMT15657.1]; RD22_01895 [AMT15301.1]
GT121 (1): RD22_06970 [AMT16153.1]
CE4+GH153 (1): RD22_10325 [AMT16719.1]
CE11 (1): RD22_04130 [AMT15664.1]
CBM48+GH13 (3): RD22_12785 [AMT17133.1]; RD22_12780 [AMT17132.1]; RD22_12775 [AMT17131.1]
CBM50 (3): RD22_18715 [AMT18151.1]; RD22_04620 [AMT15749.1]; RD22_08420 [AMT16404.1]